# RNA degradation - Azospirillum baldaniorum Sp245
KEGG pathway abs03018
Organism: Azospirillum baldaniorum Sp245 (Prokaryotes > Bacteria > Alphaproteobacteria > Azospirillum)
Genes are placed on KEGG's reference pathway by orthology. The organism may not use every step.
Class: Genetic Information Processing > Folding, sorting and degradation

The correct processing, quality control and turnover of cellular RNA molecules are critical to many aspects in the expression of genetic information. In eukaryotes, two major pathways of mRNA decay exist and both pathways are initiated by poly(A) shortening of the mRNA. In the 5' to 3' pathway, this is followed by decapping which then permits the 5' to 3' exonucleolytic degradation of transcripts. In the 3' to 5' pathway, the exosome, a large multisubunit complex, plays a key role. The exosome exists in archaeal cells, too. In bacteria, endoribonuclease E, a key enzyme involved in RNA decay and processing, organizes a protein complex called degradosome. RNase E or R interacts with the phosphate-dependent exoribonuclease polynucleotide phosphorylase, DEAD-box helicases, and additional factors in the RNA-degrading complex.

Genes:
nudH (AZOBR_40309): (Di)nucleoside polyphosphate hydrolase [K08311; EC 3.6.1.-]
rne (AZOBR_170006): ribonuclease E [K08300; EC 3.1.26.12]
eno (AZOBR_100325): enolase (2-phosphoglycerate dehydratase) [K01689; EC 4.2.1.11]
eno (AZOBR_p420024): enolase (2-phosphoglycerate dehydratase) [K01689; EC 4.2.1.11]
pnp (AZOBR_10306): polynucleotide phosphorylase [K00962; EC 2.7.7.8]
rhlE (AZOBR_200225): ATP-dependent RNA helicase [K11927; EC 5.6.2.7]
rnr (AZOBR_p130133): ribonuclease R [K12573; EC 3.1.13.1]
recQ (AZOBR_40034): ATP-dependent DNA helicase [K03654; EC 5.6.2.4]
rho (AZOBR_10382): transcription termination factor Rho [K03628]
AZOBR_100259: putative hydrolase of the metallo-beta-lactamase superfamily [K12574; EC 3.1.-.-]
AZOBR_p210148: metallo-beta-lactamase [K12574; EC 3.1.-.-]
dnaK (AZOBR_10493): chaperone protein, heat shock protein (HSP70) [K04043]
groEL (AZOBR_20016): large subunit of chaperonin GroESL [K04077; EC 5.6.1.7]
groEL (AZOBR_p170096): large subunit of chaperonin GroESL [K04077; EC 5.6.1.7]
groEL (AZOBR_p270280): large subunit of chaperonin GroESL [K04077; EC 5.6.1.7]
hfq (AZOBR_p110019): RNA chaperone Hfq [K03666]
ppk (AZOBR_p130148): polyphosphate kinase [K00937; EC 2.7.4.1]
AZOBR_100144: conserved protein of unknown function [K22468; EC 2.7.4.34]
conserved hypothetical protein (AZOBR_40424): putative Polyphosphate kinase domain [K22468; EC 2.7.4.34]
AZOBR_p1140007: putative tRNA nucleotidyltransferase/poly(A) polymerase [K00970; EC 2.7.7.19]
